L-proline degradation into L-glutamate in Natranaerobius thermophilus JW/NM-WN-LF

Class: Amino-acid degradation. Proteins placed by automatic annotation (unreviewed entries).

Sub-pathway: L-glutamate from L-proline
Step 2 of 2: L-glutamate gamma-semialdehyde dehydrogenase (EC 1.2.1.88). Genes: Nther_1750 (B2A5G9)
  L-glutamate 5-semialdehyde + NAD(+) + H2O = L-glutamate + NADH + 2 H(+) [RHEA:30235]
